MapMan bin: Phytohormones > jasmonic acid > synthesis > OPC-8:CoA oxidase
Species: Arabidopsis thaliana
Database: MapMan bin assignment (Mercator4 X4, Ensembl Plants 39)
Identifier: 11.7.1.7
Parent bin: Phytohormones > jasmonic acid > synthesis

Genes assigned to this bin (2):
- ACX1 (acyl-CoA oxidase 1)
- ACX5 (acyl-CoA oxidase 5)
